RNA processing > organelle machinery > RNA modification > C-to-U RNA editing > RNA editing factor (OZ)
Triticum aestivum, MapMan bin assignment (PLAZA 5.0)

Identifier: 16.11.3.3.3
Parent bin: RNA processing > organelle machinery > RNA modification > C-to-U RNA editing

Genes assigned to this bin (12):
LOC123062407, LOC123071185, LOC123079544, LOC123087124, LOC123090837, LOC123128778, LOC123139135, LOC123145916, TraesCS4A03G0695400, TraesCS4B03G0100400, TraesCS4D03G0069700, TraesCS4D03G0083000
